Clusters of the STRING functional association network
Organism: Histophilus somni 2336
Each line gives the genes, then the name.

HSM_RS03300, HSM_RS03305, HSM_RS03330, HSM_RS03355, HSM_RS03365, HSM_RS03400, terL, HSM_RS03410, HSM_RS03415, HSM_RS03430, HSM_RS03435, HSM_RS03440, HSM_RS03450, HSM_RS03465, HSM_RS03485, HSM_RS03490, HSM_RS03495, HSM_RS03500, HSM_RS03510, HSM_RS03515 -> Mostly uncharacterized, incl. GpV, apex motif, and Baseplate protein J-like
HSM_RS03430, HSM_RS03435, HSM_RS03440, HSM_RS03450, HSM_RS03465, HSM_RS03485, HSM_RS03490, HSM_RS03495, HSM_RS03500, HSM_RS03510, HSM_RS03515 -> Mostly uncharacterized, incl. GpV, apex motif, and Baseplate protein J-like
HSM_RS03485, HSM_RS03490, HSM_RS03495, HSM_RS03500, HSM_RS03510, HSM_RS03515 -> Mixed, incl. GpV, apex motif, and Baseplate protein J-like
HSM_RS03430, HSM_RS03435, HSM_RS03440, HSM_RS03450, HSM_RS03465 -> Mixed, incl. Phage tail sheath C-terminal domain, and Phage virion morphogensis protein
HSM_RS03355, HSM_RS03365, HSM_RS03400, terL, HSM_RS03410, HSM_RS03415 -> Mixed, incl. Extracellular region, and Homeobox-like domain superfamily
HSM_RS11215, HSM_RS03455, HSM_RS03460, HSM_RS03470, HSM_RS03475, HSM_RS03505, HSM_RS03520, HSM_RS11140, HSM_RS03530, HSM_RS03535, HSM_RS03540 -> Mostly uncharacterized, incl. Entry into host, and Bacteriophage tail protein Gp41, putative
HSM_RS03505, HSM_RS03520, HSM_RS11140, HSM_RS03530, HSM_RS03535, HSM_RS03540 -> Mixed, incl. Entry into host, and Domain of unknown function DUF4376
HSM_RS11215, HSM_RS03455, HSM_RS03460, HSM_RS03470, HSM_RS03475 -> Mixed, incl. Bacteriophage tail protein Gp41, putative
HSM_RS10985, HSM_RS03340, HSM_RS03345, HSM_RS03350, HSM_RS03360, HSM_RS03370, HSM_RS03375, HSM_RS03380, HSM_RS03390, HSM_RS03395 -> Mixed, incl. Ami_2, and Coiled coil
HSM_RS03370, HSM_RS03375, HSM_RS03380, HSM_RS03390, HSM_RS03395 -> Ami_2, and Coiled coil
HSM_RS10985, HSM_RS03340, HSM_RS03345, HSM_RS03350, HSM_RS03360 -> Uncharacterized
HSM_RS03035, HSM_RS03040, HSM_RS04390, HSM_RS06280, HSM_RS06555, HSM_RS07830, HSM_RS08575, HSM_RS08580, HSM_RS08890, HSM_RS08985, HSM_RS09670, HSM_RS09720 -> Mixed, incl. DDE transposase sub-family, and Type ISP restriction-modification enzyme LLaBIII, C-terminal specificity domain
HSM_RS03040, HSM_RS06280, HSM_RS06555, HSM_RS07830, HSM_RS09720 -> DDE transposase sub-family
HSM_RS04670, HSM_RS04675, HSM_RS04680, HSM_RS04685, HSM_RS04690, HSM_RS04695, HSM_RS04700, HSM_RS04705, HSM_RS04710, HSM_RS04715, HSM_RS10805 -> Mostly uncharacterized, incl. P22_AR N-terminal domain, and Exodeoxyribonuclease V complex
HSM_RS04685, HSM_RS04690, HSM_RS04695, HSM_RS04700, HSM_RS04705, HSM_RS04710 -> Mostly uncharacterized, incl. Cro/C1-type helix-turn-helix domain
HSM_RS00570, HSM_RS00600, obg, HSM_RS00865, HSM_RS00870, rlpA, rlmH, rsfS, engB, yjgA, srmB, HSM_RS01780, rluA, rluD, pgeF, rluC -> Mixed, incl. Pseudouridine synthase, RluA-like, conserved site, and Ribosome assembly
HSM_RS00570, HSM_RS00865, HSM_RS00870, rlpA, rlmH, rsfS, engB, srmB, rluA, rluC -> Mixed, incl. Pseudouridine synthase, RluA-like, conserved site, and Ribosome assembly
HSM_RS01150, HSM_RS01155, gpM, HSM_RS01165, HSM_RS11055, HSM_RS11060, HSM_RS01175, HSM_RS01180, HSM_RS01185, HSM_RS04625, HSM_RS04630, HSM_RS04635, HSM_RS04640, HSM_RS04650, HSM_RS04655, HSM_RS04660, HSM_0899, HSM_RS10580, HSM_RS04770, HSM_RS05860, HSM_RS05895, HSM_RS05900, HSM_RS05905, HSM_RS05910, HSM_RS05915, HSM_RS05955, HSM_RS05960, HSM_RS05965, HSM_RS05970, HSM_RS05975, HSM_RS05980, HSM_RS05985, HSM_RS05990, HSM_RS06005, HSM_RS06010, HSM_RS06020, HSM_RS06025, HSM_RS06030, HSM_RS06035, HSM_RS06040, HSM_RS06045, HSM_RS06050, HSM_RS06055, HSM_RS06060 -> Mixed, incl. Viral process, and Antimicrobial
HSM_RS01150, HSM_RS01155, gpM, HSM_RS01165, HSM_RS11055, HSM_RS11060, HSM_RS01175, HSM_RS01180, HSM_RS01185, HSM_RS04770, HSM_RS05860, HSM_RS05895, HSM_RS05900, HSM_RS05905, HSM_RS05910, HSM_RS05915, HSM_RS05955, HSM_RS05960, HSM_RS05965, HSM_RS05970, HSM_RS05975, HSM_RS05980, HSM_RS05985, HSM_RS05990, HSM_RS06005, HSM_RS06010, HSM_RS06020, HSM_RS06025, HSM_RS06030, HSM_RS06035, HSM_RS06040, HSM_RS06045, HSM_RS06050, HSM_RS06055, HSM_RS06060 -> Mixed, incl. Viral process, and Bacteriophage P2, capsid
gpM, HSM_RS01165, HSM_RS11060, HSM_RS01175, HSM_RS01180, HSM_RS04770, HSM_RS05860, HSM_RS05895, HSM_RS05900, HSM_RS05905, HSM_RS05910, HSM_RS05915, HSM_RS05955, HSM_RS05960, HSM_RS05965, HSM_RS05970, HSM_RS05975, HSM_RS05990, HSM_RS06005, HSM_RS06010, HSM_RS06020, HSM_RS06025, HSM_RS06030, HSM_RS06035, HSM_RS06040, HSM_RS06045, HSM_RS06050, HSM_RS06055, HSM_RS06060 -> Mixed, incl. Viral process, and Bacteriophage P2, capsid
gpM, HSM_RS01165, HSM_RS11060, HSM_RS01175, HSM_RS01180, HSM_RS05860, HSM_RS05895, HSM_RS05900, HSM_RS05905, HSM_RS05910, HSM_RS05915, HSM_RS05955, HSM_RS05960, HSM_RS05965, HSM_RS05970, HSM_RS05975, HSM_RS06005, HSM_RS06010, HSM_RS06035, HSM_RS06040, HSM_RS06045, HSM_RS06050, HSM_RS06055, HSM_RS06060 -> Mixed, incl. Viral process, and Bacteriophage P2, capsid
gpM, HSM_RS01165, HSM_RS11060, HSM_RS01175, HSM_RS01180, HSM_RS05860, HSM_RS05905, HSM_RS06005, HSM_RS06010, HSM_RS06035, HSM_RS06040, HSM_RS06045, HSM_RS06050, HSM_RS06055, HSM_RS06060 -> Virion assembly, and Bacteriophage P2, capsid
HSM_RS05860, HSM_RS05905, HSM_RS06005, HSM_RS06010, HSM_RS06035, HSM_RS06040, HSM_RS06045, HSM_RS06050, HSM_RS06055, HSM_RS06060 -> Mixed, incl. Virion assembly, and Bacteriophage P2, capsid
HSM_RS06035, HSM_RS06040, HSM_RS06045, HSM_RS06050, HSM_RS06055 -> Virion assembly, and Bacteriophage P2, capsid
HSM_RS00570, engB, srmB, rluA, rluC -> Pseudouridine synthase, RluA-like, conserved site, and Cyclophilin-like domain superfamily
gpM, HSM_RS01165, HSM_RS11060, HSM_RS01175, HSM_RS01180 -> Virion assembly, and Bacteriophage P2, capsid
HSM_RS05955, HSM_RS05960, HSM_RS05965, HSM_RS05970, HSM_RS05975 -> Mixed, incl. GpV, apex motif, and Entry into host
HSM_RS04625, HSM_RS04630, HSM_RS04635, HSM_RS04640, HSM_RS04650, HSM_RS04655, HSM_RS04660, HSM_0899 -> Mixed, incl. Antimicrobial, and Coiled coil
HSM_RS04605, HSM_RS04610, HSM_RS04615, HSM_RS04725, HSM_RS04730, HSM_RS04735, HSM_RS04740, HSM_RS04745, HSM_RS04750, HSM_RS04755, HSM_RS04760, HSM_RS04765, HSM_RS05920, HSM_RS05925, HSM_RS05930, HSM_RS05935, HSM_RS05940, HSM_RS05945, HSM_RS05950 -> Mixed, incl. Toxin-antitoxin complex, and Domain of unknown function DUF4376
HSM_RS04605, HSM_RS04610, HSM_RS04615, HSM_RS05935, HSM_RS05940, HSM_RS05945, HSM_RS05950 -> Mixed, incl. Toxin-antitoxin complex, and Domain of unknown function DUF4376
HSM_RS04745, HSM_RS04750, HSM_RS04755, HSM_RS04760, HSM_RS04765 -> Coiled coil
HSM_RS05855, HSM_RS05865, HSM_RS05870, HSM_RS05875, HSM_RS05885 -> Mixed, incl. Lambda repressor-like, DNA-binding domain superfamily
HSM_RS10435, HSM_0852, HSM_RS04560, HSM_RS04565, HSM_RS04570, HSM_RS04575, HSM_RS04580, HSM_RS04585, HSM_RS04590, HSM_RS04595, HSM_RS08625, HSM_RS08655, HSM_RS08660, HSM_RS08665, HSM_RS08670, HSM_RS08675, HSM_RS08680, HSM_RS08685, HSM_RS08690, HSM_RS08695, HSM_RS08700, HSM_RS08705, HSM_RS08710, tenpIN, HSM_RS08720, HSM_RS08725, HSM_RS08730, HSM_RS08735, HSM_RS08740, HSM_RS08745, HSM_RS08750, HSM_RS08755, HSM_RS08760, HSM_RS08765, HSM_RS08770, HSM_RS08775, HSM_RS08780, HSM_RS08785, HSM_RS08790, HSM_RS08795, traD, HSM_RS08805, HSM_RS08810, HSM_RS08815, pilL2, HSM_RS08825, HSM_RS08830, HSM_RS08835, HSM_RS08840, HSM_RS08845, HSM_RS09000, HSM_RS09005, HSM_RS09010, HSM_RS09015, HSM_RS09020, HSM_RS09030 -> Mixed, incl. Signal, and DNA breaking-rejoining enzyme, catalytic core
HSM_RS10435, HSM_0852, HSM_RS04560, HSM_RS04565, HSM_RS04570, HSM_RS04575, HSM_RS04580, HSM_RS04585, HSM_RS04590, HSM_RS04595, HSM_RS08625, HSM_RS08665, HSM_RS08700, HSM_RS08705, HSM_RS08725, HSM_RS08730, HSM_RS08735, HSM_RS08740, HSM_RS08745, HSM_RS08750, HSM_RS08755, HSM_RS08760, HSM_RS08765, HSM_RS08770, HSM_RS08775, HSM_RS08780, HSM_RS08785, HSM_RS08790, HSM_RS08795, traD, HSM_RS08805, HSM_RS08810, HSM_RS08815, pilL2, HSM_RS08825, HSM_RS08830, HSM_RS08835, HSM_RS08840, HSM_RS08845, HSM_RS09000, HSM_RS09005, HSM_RS09010, HSM_RS09015, HSM_RS09020, HSM_RS09030 -> Mixed, incl. DNA breaking-rejoining enzyme, catalytic core, and Signal
HSM_RS08665, HSM_RS08700, HSM_RS08705, HSM_RS08725, HSM_RS08730, HSM_RS08735, HSM_RS08740, HSM_RS08745, HSM_RS08750, HSM_RS08755, HSM_RS08760, HSM_RS08765, HSM_RS08770, HSM_RS08775, HSM_RS08780, HSM_RS08785, HSM_RS08790, HSM_RS08795, traD, HSM_RS08805, HSM_RS08810, HSM_RS08815, pilL2, HSM_RS08825, HSM_RS08830, HSM_RS08835, HSM_RS08840, HSM_RS08845, HSM_RS09005, HSM_RS09010, HSM_RS09015, HSM_RS09020, HSM_RS09030 -> Mixed, incl. Signal, and Lysozyme-like domain superfamily
HSM_RS08665, HSM_RS08700, HSM_RS08705, HSM_RS08725, HSM_RS08730, HSM_RS08735, HSM_RS08740, HSM_RS08745, HSM_RS08750, HSM_RS08755, HSM_RS08760, HSM_RS08765, HSM_RS08770, HSM_RS08775, HSM_RS08780, HSM_RS08785, HSM_RS08790, traD, HSM_RS08805, HSM_RS08815, pilL2, HSM_RS08845, HSM_RS09005, HSM_RS09010, HSM_RS09015, HSM_RS09020, HSM_RS09030 -> Mixed, incl. Signal, and Cytolysis
HSM_RS08700, HSM_RS08705, HSM_RS08725, HSM_RS08740, HSM_RS08745, HSM_RS08750, HSM_RS08755, HSM_RS08760, HSM_RS08765, HSM_RS08790, traD, HSM_RS08805, HSM_RS08815, pilL2, HSM_RS08845, HSM_RS09005, HSM_RS09010, HSM_RS09015, HSM_RS09020, HSM_RS09030 -> Mixed, incl. Cytolysis, and Signal
HSM_RS08700, HSM_RS08705, HSM_RS08725, HSM_RS08740, HSM_RS08745, HSM_RS08750, HSM_RS08755, HSM_RS08760, HSM_RS08765, HSM_RS08790, traD, HSM_RS08805, HSM_RS08815, pilL2, HSM_RS08845 -> Mixed, incl. Cytolysis, and Signal
HSM_RS08725, HSM_RS08740, HSM_RS08745, HSM_RS08750, HSM_RS08755, HSM_RS08760, HSM_RS08765 -> Integral component of membrane, and Signal
HSM_RS08790, traD, HSM_RS08805, HSM_RS08815, pilL2 -> Lipoprotein, and Signal
